DNA replication in Phreatobacter aquaticus

Class: Genetic information processing. Proteins placed by automatic annotation (unreviewed entries).

Member: ribonucleoside-diphosphate reductase (EC 1.17.4.1). Genes: E8L99_15040 (A0A4D7QHY3), E8L99_15035 (A0A4D7QPX2)
  a 2'-deoxyribonucleoside 5'-diphosphate + [thioredoxin]-disulfide + H2O = a ribonucleoside 5'-diphosphate + [thioredoxin]-dithiol [RHEA:23252]
